Glycosylphosphatidylinositol-anchor biosynthesis in Streptomyces nanshensis

Class: Glycolipid biosynthesis. Proteins placed by automatic annotation (unreviewed entries).

Other members. Genes: AN221_42165 (A0A1E7LEW3), AN221_01750 (A0A1E7M2B6)
